# Generalized Epilepsy with Febrile Seizures Plus, Type 5

Organism: Mus musculus
Source: Rat Genome Database disease ontology annotations
Evidence codes: ISO sequence orthology

An idiopathic generalized epilepsy that has material basis in variation in the GABRD on chromosome 1p36.33.

Genes annotated directly (1):
- Gabrd (gamma-aminobutyric acid (GABA) A receptor, subunit delta): ISO from ClinVar PMID:15115768 | susceptibility, ISO from OMIM

Identifier: DOID:9006930
Synonyms: EIG10; GABRD-related condition; GEFSP5; GEFS, Type 5; idiopathic generalized epilepsy 10
Parent terms: is a generalized epilepsy with febrile seizures plus
